Organism: Campylobacter jejuni subsp. jejuni NCTC 11168 = ATCC 700819. Proteins placed by automatic annotation (unreviewed entries).

Sub-pathway: (S)-dihydroorotate from bicarbonate
Step 3 of 3: dihydroorotase (EC 3.5.2.3). Genes: pyrC (Cj0259, Q0PBP6)
  (S)-dihydroorotate + H2O = N-carbamoyl-L-aspartate + H(+) [RHEA:24296]

Sub-pathway: orotate from (S)-dihydroorotate (quinone route)
Step 1 of 1: dihydroorotate dehydrogenase (quinone) (EC 1.3.5.2). Genes: pyrD (Cj0804, Q0PA86)
  (S)-dihydroorotate + a quinone = orotate + a quinol [RHEA:30187]

Pathway: UMP biosynthesis via de novo pathway (pyrimidine metabolism) in Campylobacter jejuni subsp. jejuni NCTC 11168 = ATCC 700819.
